A KEGG organism pathway
Organism: Nocardiopsis exhalans (Prokaryotes > Bacteria > Actinomycetota > Nocardiopsis)
Genes are placed on KEGG's reference pathway by orthology. The organism may not use every step.

[Reaction sequence 1]
1) Ammonia => L-Glutamine. ATP + L-Glutamate + Ammonia <=> ADP + Orthophosphate + L-Glutamine (R00253, EC 6.3.1.2). Catalysed by glutamine synthetase: NE857_12240, glnA (NE857_23785), glnA (NE857_23845).
2) L-Glutamine => Carbamoyl phosphate. 2 ATP + L-Glutamine + HCO3- + H2O <=> 2 ADP + Orthophosphate + L-Glutamate + Carbamoyl phosphate (R00575, EC 6.3.5.5). Catalysed by carbamoyl-phosphate synthase large subunit: carB (NE857_23390), NE857_24880, NE857_25945; carbamoyl-phosphate synthase small subunit: carA (NE857_23395).
3) Carbamoyl phosphate => L-Citrulline. Carbamoyl phosphate + L-Ornithine <=> Orthophosphate + L-Citrulline (R01398, EC 2.1.3.3). Catalysed by ornithine carbamoyltransferase: argF (NE857_23195).
4) L-Citrulline => N-(L-Arginino)succinate. ATP + L-Citrulline + L-Aspartate <=> AMP + Diphosphate + N-(L-Arginino)succinate (R01954, EC 6.3.4.5). Catalysed by argininosuccinate synthase: argG (NE857_26510).
5) N-(L-Arginino)succinate => L-Arginine. N-(L-Arginino)succinate <=> Fumarate + L-Arginine (R01086, EC 4.3.2.1). Catalysed by argininosuccinate lyase: argH (NE857_23185).
6) L-Arginine => CO2 + Ammonia. L-Arginine + 2 H2O <=> L-Ornithine + CO2 + 2 Ammonia (R13308, EC 3.5.3.27). Catalysed by arginine dihydrolase: NE857_17725.

[Reaction sequence 2]
1) L-Glutamate => N-Acetyl-L-glutamate. Acetyl-CoA + L-Glutamate <=> CoA + N-Acetyl-L-glutamate (R00259, EC 2.3.1.1). Catalysed by amino-acid N-acetyltransferase: NE857_04550; glutamate N-acetyltransferase / amino-acid N-acetyltransferase: NE857_23210, argJ (NE857_30775); N-acetylglutamate synthase: NE857_24980.
2) N-Acetyl-L-glutamate => N-Acetyl-L-glutamate 5-phosphate. ATP + N-Acetyl-L-glutamate <=> ADP + N-Acetyl-L-glutamate 5-phosphate (R02649, EC 2.7.2.8). Catalysed by acetylglutamate kinase: argB (NE857_23205).
3) N-Acetyl-L-glutamate 5-phosphate => N-Acetyl-L-glutamate 5-semialdehyde. N-Acetyl-L-glutamate 5-semialdehyde + Orthophosphate + NADP+ <=> N-Acetyl-L-glutamate 5-phosphate + NADPH + H+ (R03443, EC 1.2.1.38). Catalysed by N-acetyl-gamma-glutamyl-phosphate reductase: argC (NE857_23215).
4) N-Acetyl-L-glutamate 5-semialdehyde => N-Acetylornithine. N-Acetylornithine + 2-Oxoglutarate <=> N-Acetyl-L-glutamate 5-semialdehyde + L-Glutamate (R02283, EC 2.6.1.11). Catalysed by acetylornithine/N-succinyldiaminopimelate aminotransferase: NE857_23200.
5) N-Acetylornithine <=> L-Ornithine. N-Acetylornithine + L-Glutamate <=> L-Ornithine + N-Acetyl-L-glutamate (R02282, EC 2.3.1.35). Catalysed by glutamate N-acetyltransferase / amino-acid N-acetyltransferase: NE857_23210, argJ.

[Further reactions]
* L-Arginine => L-Ornithine + Urea. L-Arginine + H2O <=> L-Ornithine + Urea (R00551, EC 3.5.3.1). Catalysed by arginase: NE857_25725.
* L-Glutamate <=> Ammonia. L-Glutamate + NAD+ + H2O <=> 2-Oxoglutarate + Ammonia + NADH + H+ (R00243, EC 1.4.1.2). Catalysed by glutamate dehydrogenase: NE857_27930.
* L-Glutamate <=> Ammonia. L-Glutamate + NADP+ + H2O <=> 2-Oxoglutarate + Ammonia + NADPH + H+ (R00248, EC 1.4.1.4). Catalysed by glutamate dehydrogenase (NADP+): gdhA (NE857_16495).
* L-Glutamine => Ammonia. L-Glutamine + H2O <=> L-Glutamate + Ammonia (R00256, EC 3.5.1.2, 6.3.5.5). Catalysed by glutaminase: NE857_03690, NE857_15990, glsA (NE857_25195); carbamoyl-phosphate synthase large subunit: carB, NE857_24880, NE857_25945; carbamoyl-phosphate synthase small subunit: carA; phosphoribosylformylglycinamidine synthase subunit PurQ / glutaminase: purQ (NE857_33050).
* Urea <=> Urea-1-carboxylate. ATP + Urea + HCO3- <=> ADP + Orthophosphate + Urea-1-carboxylate (R00774, EC 6.3.4.6). Catalysed by urea/guanidine carboxylase: uca (NE857_02800).
* Urea-1-carboxylate => CO2. Urea-1-carboxylate + H2O <=> 2 CO2 + 2 Ammonia (R00005, EC 3.5.1.54). Catalysed by allophanate hydrolase: atzF (NE857_02805).
* 2-Oxoglutarate => L-Glutamate. L-Aspartate + 2-Oxoglutarate <=> Oxaloacetate + L-Glutamate (R00355, EC 2.6.1.1). Catalysed by aspartate aminotransferase: NE857_05150, NE857_10035; aspartate aminotransferase: NE857_18455.

[Compounds on the reference map, across all species]
CO2; Ammonia; L-Glutamate; 2-Oxoglutarate; L-Aspartate; L-Arginine; L-Glutamine; L-Ornithine; Urea; Fumarate; Carbamoyl phosphate; L-Citrulline; N-Acetylornithine; N-Acetyl-L-glutamate; Urea-1-carboxylate; N-Acetyl-L-glutamate 5-semialdehyde; N-(L-Arginino)succinate; N-Acetyl-L-glutamate 5-phosphate; N-Acetyl-L-citrulline; LysW-L-glutamate; LysW-L-glutamyl 5-phosphate; LysW-L-glutamate 5-semialdehyde; LysW-L-ornithine

The pathway described above: Arginine biosynthesis - Nocardiopsis exhalans
KEGG pathway nex00220
Class: Metabolism > Amino acid metabolism

[Modules complete in this genome]
* Ornithine biosynthesis, glutamate => ornithine (M00028)
* Arginine biosynthesis, ornithine => arginine (M00844)
* Ornithine-ammonia cycle (M00978)

[Related pathways]
* Citrate cycle (TCA cycle); Pyrimidine metabolism; Alanine, aspartate and glutamate metabolism; Arginine and proline metabolism; D-Amino acid metabolism; Nitrogen metabolism
